# Phosphonate and phosphinate metabolism - Thermothelomyces thermophilus
KEGG pathway mtm00440
Organism: Thermothelomyces thermophilus (Eukaryotes > Fungi > Ascomycetes > Sordariomycetes)
Projected from a reference pathway through KEGG orthologs, so not all of it need apply to this organism.
Class: Metabolism > Metabolism of other amino acids

Natural products containing carbon-phosphorous bonds, so-called C-P compounds, are derivatives of phosphonate and phosphinate with substitution of alkyl group for hydrogen of phosphorus-hydrogen bonds. C-P compounds have been found in many organisms, but only protists and bacteria, mostly Actinobacteria, have biosynthetic capacity. A common reaction in the biosynthetic pathway is C-P bond forming reaction from phosphoenolpyruvate (PEP) to phosphonopyruvate (PnPy) catalyzed by PEP phosphomutase. 2-Aminoethylphosphonate (AEP) is the most abundant C-P compound in the natural world. AEP derivatives include phosphonoprotein, phosphonoglycan, and phosphonolipid. Other known C-P compounds are bioactive substances used in medicine (antibiotics) and agriculture (herbicide) such as fosfomycin, FR-33289, rhizocticin, and bialaphos.

## Reactions
  2-Aminoethylphosphonate => CMP-2-aminoethylphosphonate. CTP + 2-Aminoethylphosphonate <=> Diphosphate + CMP-2-aminoethylphosphonate (R04247, EC 2.7.7.14). Catalysed by ethanolamine-phosphate cytidylyltransferase: MYCTH_2302666.
  CMP-2-aminoethylphosphonate => Diacylglyceryl-2-aminoethylphosphonate. CMP-2-aminoethylphosphonate + 1,2-Diacyl-sn-glycerol <=> CMP + Diacylglyceryl-2-aminoethylphosphonate (R04920, EC 2.7.8.1). Catalysed by ethanolaminephosphotransferase: MYCTH_2294110, MYCTH_2298163.
  N-Trimethyl-2-aminoethylphosphonate => CMP-N-trimethyl-2-aminoethylphosphonate. CTP + N-Trimethyl-2-aminoethylphosphonate <=> Diphosphate + CMP-N-trimethyl-2-aminoethylphosphonate (R02590, EC 2.7.7.15). Catalysed by choline-phosphate cytidylyltransferase: MYCTH_111814.

## Compounds on the reference map, across all species
Pyruvate; Acetate; Glycine; Formate; Phosphoenolpyruvate; Acetaldehyde; D-Ribose 5-phosphate; D-Ribose 1,5-bisphosphate; Methane; 3-Phosphonopyruvate; Phosphonoacetaldehyde; 2-Aminoethylphosphonate; L-Phosphinothricin; 2-Amino-3-phosphonopropanoate; CMP-2-aminoethylphosphonate; CMP-N-trimethyl-2-aminoethylphosphonate; Diacylglyceryl-2-aminoethylphosphonate; Diacylglyceryl-N-trimethyl-2-aminoethylphosphonate; Lipophosphonoglycan; (2-Amino-1-hydroxyethyl)phosphonate; N-Monomethyl-2-aminoethylphosphonate; N-Dimethyl-2-aminoethylphosphonate; Ceramide 2-aminoethylphosphonate; Phosphonoacetate; Ciliatocholate; 1-Carboxyvinyl carboxyphosphonate; 3-(Hydrohydroxyphosphoryl)pyruvate; 2-Hydroxyethylphosphonate; Hydroxymethylphosphonate; Phosphonoformate; Bialaphos; N-Trimethyl-2-aminoethylphosphonate; Rhizocticin B; 2-Oxo-4-phosphonobutanoate; FR 900098; Formylphosphonate; Rhizocticin A; Phosphonoformyl-CMP; 2-Phosphinomethylmalate; Deamino-alpha-keto-demethylphosphinothricin; N-Acetyldemethylphosphinothricin; N-Acetyldemethylphosphinothricin tripeptide; N-Acetylbialaphos; N-Acetylphosphinothricin; Rhizocticin C; Rhizocticin D; Demethylphosphinothricin; Methylphosphonate; alpha-D-Ribose 1-methylphosphonate 5-triphosphate; alpha-D-Ribose 1-methylphosphonate 5-phosphate; alpha-D-Ribose 1,2-cyclic phosphate 5-phosphate; D-Ribose 2,5-bisphosphate; 3-Phosphinomethylmalate; 2-Acetamidoethylphosphonate; N-Ethylacetamide; (R)-2-(Phosphonomethyl)malate; (1R)-(2-Amino-1-hydroxyethyl)phosphonate

## Related pathways
  Glycolysis / Gluconeogenesis; Pentose phosphate pathway; Glycine, serine and threonine metabolism
